Pathway: Mycolic acid biosynthesis - Nakamurella antarctica
KEGG pathway nak00074
Organism: Nakamurella antarctica (Prokaryotes > Bacteria > Actinomycetota > Nakamurella)
Genes are placed on KEGG's reference pathway by orthology. The organism may not use every step.
Only part of this genome's gene assignments is listed here.
Class: Metabolism > Lipid metabolism

## Reactions
- Acetyl-CoA => Malonyl-CoA. ATP + Acetyl-CoA + HCO3- <=> ADP + Orthophosphate + Malonyl-CoA (R00742, EC 6.4.1.2). Catalysed by acetyl-CoA/propionyl-CoA/long-chain acyl-CoA carboxylase, biotin carboxylase, biotin carboxyl carrier protein: EH165_10840; acetyl-CoA/propionyl-CoA carboxylase carboxyl transferase subunit: EH165_08610.
- Malonyl-CoA + Acyl-carrier protein => Malonyl-[acyl-carrier protein]. Malonyl-CoA + Acyl-carrier protein <=> CoA + Malonyl-[acyl-carrier protein] (R01626, EC 2.3.1.39). Catalysed by [acyl-carrier-protein] S-malonyltransferase: EH165_08590.
- Long-chain trans-2-enoyl-[acyl-carrier protein] => Long-chain acyl-[acyl-carrier protein]. Long-chain acyl-[acyl-carrier protein] + NAD+ <=> Long-chain trans-2-enoyl-[acyl-carrier protein] + NADH + H+ (R13261, EC 1.3.1.118). Catalysed by meromycolic acid enoyl-[acyl-carrier protein] reductase: fabI (EH165_07680).
- Very-long-chain trans-2-enoyl-[acyl-carrier protein] => Very-long-chain acyl-[acyl-carrier protein]. Very-long-chain acyl-[acyl-carrier protein] + NAD+ <=> Very-long-chain trans-2-enoyl-[acyl-carrier protein] + NADH + H+ (R13265, EC 1.3.1.118). Catalysed by meromycolic acid enoyl-[acyl-carrier protein] reductase: fabI.
- Ultra-long-chain mono-unsaturated trans-2-enoyl-[acyl-carrier protein] => Ultra-long-chain mono-unsaturated acyl-[acyl-carrier protein]. Ultra-long-chain mono-unsaturated acyl-[acyl-carrier protein] + NAD+ <=> Ultra-long-chain mono-unsaturated trans-2-enoyl-[acyl-carrier protein] + NADH + H+ (R13269, EC 1.3.1.118). Catalysed by meromycolic acid enoyl-[acyl-carrier protein] reductase: fabI.
- Ultra-long-chain di-unsaturated trans-2-enoyl-[acyl-carrier protein] => Ultra-long-chain di-unsaturated acyl-[acyl-carrier protein]. Ultra-long-chain di-unsaturated acyl-[acyl-carrier protein] + NAD+ <=> Ultra-long-chain di-unsaturated trans-2-enoyl-[acyl-carrier protein] + NADH + H+ (R13273, EC 1.3.1.118). Catalysed by meromycolic acid enoyl-[acyl-carrier protein] reductase: fabI.
- Very-long-chain acyl-CoA => Very-long-chain alpha-carboxyacyl-CoA. ATP + Very-long-chain acyl-CoA + HCO3- <=> ADP + Orthophosphate + Very-long-chain alpha-carboxyacyl-CoA (R13256, EC 6.4.1.-). Catalysed by acetyl-CoA/propionyl-CoA/long-chain acyl-CoA carboxylase, biotin carboxylase, biotin carboxyl carrier protein: EH165_10840; propionyl-CoA/long-chain acyl-CoA carboxylase carboxyl transferase subunit: EH165_10825.
- Apo-[acyl-carrier protein] => Acyl-carrier protein. CoA + Apo-[acyl-carrier protein] <=> Adenosine 3',5'-bisphosphate + Acyl-carrier protein (R01625, EC 2.7.8.7). Catalysed by holo-[acyl-carrier protein] synthase: EH165_11450.
